# Lipid and atherosclerosis - Talpa occidentalis (Iberian mole)
KEGG pathway tod05417
Organism: Talpa occidentalis (Iberian mole) (Eukaryotes > Animals > Mammals > Eulipotyphla)
Projected from a reference pathway through KEGG orthologs, so not all of it need apply to this organism.
Class: Human Diseases > Cardiovascular disease

[Interactions and regulation (reference wiring, genes placed by orthology)]
* [Protein]-N(epsilon)-(carboxymethyl)lysine/[Protein]-N(epsilon)-(carboxyethyl)lysine/[Protein]-pyrraline activates OLR1 and AGER.
* AGER indirectly activates Hydrogen peroxide/Superoxide.
* AGER indirectly activates the complex of RAC1 + NOX1/CYBB + 119250341 [CYBA] + NCF1 + NCF2 + NCF4.
* The complex of RAC1 + NOX1/CYBB + 119250341 [CYBA] + NCF1 + NCF2 + NCF4 activates Hydrogen peroxide/Superoxide.
* Hydrogen peroxide/Superoxide indirectly activates SRC.
* SRC activates RAC1, CDC42 and HRAS/KRAS/NRAS.
* SRC indirectly activates JAK2.
* JAK2 activates STAT3 by phosphorylation.
* HRAS/KRAS/NRAS activates MAPK1/MAPK3 and MAPK12 group (MAPK12, MAPK11, MAPK14, MAPK13).
* MAPK12 group indirectly activates NFKB1/RELA.
* NFKB1/RELA represses expression of NOS3 and BCL2.
* NFKB1/RELA activates SELE, SELP, ICAM1, VCAM1, 119230852 [CCL2] group (119230852 [CCL2], 119230853 [CCL2], 119231311 [CCL2], 119232112 [CCL2]), CXCL8, MMP1 group (MMP1, MMP10, MMP9, 119237691 [MMP9]), FAS, IL1B, IL6 and TNF.
* MAPK1/MAPK3 indirectly activates NFKB1/RELA.
* CDC42 activates MAP2K4/MAP2K7 and MAP2K3/MAP2K6.
* MAP2K3/MAP2K6 activates MAPK12 group by phosphorylation.
* MAP2K4/MAP2K7 activates MAPK8 group (MAPK8, MAPK9, MAPK10, 119256545 [JNK]) by phosphorylation.
* MAPK8 group activates FOS/JUN by phosphorylation.
* FOS/JUN induces expression of 119230852 [CCL2] group, ICAM1 and CXCL8.
* RAC1 activates MAP2K4/MAP2K7 and MAP2K3/MAP2K6.
* OLR1 activates ROCK2.
* OLR1 binds ARHGEF1.
* OLR1 indirectly activates MAPK8 group, PRKCA and the complex of RAC1 + NOX1/CYBB + 119250341 [CYBA] + NCF1 + NCF2 + NCF4.
* ARHGEF1 activates MMP1 and RHOA/119242628 [RHOA].
* MMP1 activates RHOA/119242628 [RHOA].
* RHOA/119242628 [RHOA] activates ROCK2.
* ROCK2 inhibits NOS3 by phosphorylation.
* PRKCA indirectly activates POU2F3/POU2F1/POU2F2.
* POU2F3/POU2F1/POU2F2 induces expression of OLR1, CD40 and CD40LG.
* POU2F3/POU2F1/POU2F2 represses expression of 119237890 [CYP1A1]/119236796 [CYP2J]/119236797 [CYP2J].
* MAPK8 group indirectly inhibits SOD2.
* PIK3CD group (PIK3CD, PIK3CA, PIK3CB, PIK3R3, PIK3R2, PIK3R1) activates Phosphatidylinositol-3,4,5-trisphosphate.
* Phosphatidylinositol-3,4,5-trisphosphate activates AKT1/AKT3/AKT2.
* AKT1/AKT3/AKT2 activates BCL2L1 and BCL2.
* AKT1/AKT3/AKT2 activates NOS3 by phosphorylation.
* AKT1/AKT3/AKT2 inhibits 119248671 [BAX] group (119248671 [BAX], 119248674 [BAX], 119249544 [BAX], 119249545 [BAX], 119249546 [BAX], 119249548 [BAX], 119249549 [BAX], 119249551 [BAX], 119249552 [BAX], 119249553 [BAX], 119249555 [BAX], 119249569 [BAX]) and BAD by phosphorylation.
* HSPA8 group (HSPA8, HSPA1L, HSPA1B, HSPA2, HSPA4, HSP90AA1, HSP90AB1, HSP90B1, 119256070 [groEL], 119252223 [HSPA1_6_8], 119239419 [HSP90A]) activates TLR2.
* TLR2 activates the complex of MYD88 + TIRAP.
* NCF1 indirectly activates Hydrogen peroxide/Superoxide.
* LBP binds CD14.
* CD14 activates TLR4.
* TLR4 activates the complex of MYD88 + TIRAP and TICAM2.
* TICAM2 activates TICAM1.
* TICAM1 activates the complex of TRAF3/119250785 [TRAF3] + MIB2/MIB1.
* The complex of TRAF3/119250785 [TRAF3] + MIB2/MIB1 activates TANK.
* TANK activates the complex of TBK1 + IKBKE.
* The complex of TBK1 + IKBKE activates IRF7 and IRF3 by phosphorylation.
* IRF7 induces expression of IFNB1/119232539 [IFNA].
* IRF3 induces expression of IFNB1/119232539 [IFNA].
* LY96 binds TLR4.
* MYD88 activates the complex of IRAK1 + TRAF6 + IRAK4.
* TRAF6 activates the complex of MAP3K7 + 119247246 [MAP3K7IP1] + TAB2.
* MAP3K7 activates CHUK/IKBKB/IKBKG, MAP2K3/MAP2K6 and MAP2K4/MAP2K7 by phosphorylation.
* CHUK/IKBKB/IKBKG phosphorylates NFKBIA.
* NFKB1/RELA induces expression of SELE, SELP, ICAM1, VCAM1, 119230852 [CCL2] group, CXCL8, MMP1 group, FAS, IL1B, IL6 and TNF.
* CD36 binds LYN.
* LYN activates PTK2 and VAV2/VAV3/VAV1.
* VAV2/VAV3/VAV1 activates RAC1.
* RAC1 activates the complex of NOX1/CYBB + 119250341 [CYBA] + NCF1 + NCF2 + NCF4.
* The complex of PPARG + RXRA/RXRB/RXRG induces expression of CD36 and PPARG.
* TLR2/TLR4/TLR6 activates the complex of MYD88 + TIRAP.
* TLR2/TLR4/TLR6 indirectly activates MAPK1/MAPK3.
* MAPK1/MAPK3 indirectly activates RAP1A/RAP1B.
* RAP1A/RAP1B activates RAC1.
* OLR1 indirectly activates the complex of NOX1/CYBB + 119250341 [CYBA] + NCF1 + NCF2 + NCF4.
* 119250341 [CYBA] activates Hydrogen peroxide/Superoxide.
* Hydrogen peroxide/Superoxide indirectly activates NFKB1/RELA.
* NFKB1/RELA induces expression of 119260635 [CXCL1_2_3]/119260855 [CXCL1_2_3]/119260938 [CXCL1_2_3], IL12A/IL12B, NLRP3, IL18 and OLR1.
* MYD88 activates the complex of IRAK1 + TRAF6 + IRAK4.
* Calcium cation activates CAMK2B group (CAMK2B, CAMK2G, CAMK2A, CAMK2D).
* CAMK2B group indirectly activates Hydrogen peroxide.
* TRAF6 activates the complex of MAP3K7 + 119247246 [MAP3K7IP1] + TAB2.
* The complex of MAP3K7 + 119247246 [MAP3K7IP1] + TAB2 activates CHUK/IKBKB/IKBKG by phosphorylation.
* NFKBIA dissociates from NFKB1/RELA.
* HSPA5 inhibits ATF6, EIF2AK3 and ERN1.
* ERN1 activates TRAF2.
* TRAF2 activates MAP3K7, MAP3K5 and XBP1.
* MAP3K5 activates MAPK8 group by phosphorylation.
* MAP3K7 indirectly activates NFKB1/RELA.
* EIF2AK3 activates EIF2S1/119260145 [EIF2S1].
* EIF2S1/119260145 [EIF2S1] activates ATF4.
* ATF4 induces expression of DDIT3.
* DDIT3 induces expression of ERO1A.
* ERO1A indirectly activates ITPR1.
* NLRP3 binds 119240170 [PYCARD].
* 119240170 [PYCARD] binds 119239974 [CASP1]/119240905 [CASP1].
* 119239974 [CASP1]/119240905 [CASP1] activates 119239974 [CASP1]/119240905 [CASP1].
* 119239974 [CASP1]/119240905 [CASP1] activates IL1B and IL18.
* TNFSF10 activates TNFRSF10A.
* TNFRSF10A indirectly activates CASP8.
* CASP8 activates BID, CASP6, CASP3 and CASP7/119233844 [CASP7].
* VLDLR activates PIK3CD group.
* Phosphatidylinositol-3,4,5-trisphosphate activates PDPK1 and PLCB4 group (PLCB4, PLCB1, PLCB2, PLCB3, PLCG1).
* PLCB4 group activates D-myo-Inositol 1,4,5-trisphosphate.
* PDPK1 activates AKT1/AKT3/AKT2.
* AKT1/AKT3/AKT2 inhibits GSK3B by phosphorylation.
* GSK3B inhibits NFATC1/NFATC2/NFATC3 by phosphorylation.
* Calcium cation binds CALML4 group (CALML4, CALM1, CALML5, CALM3, CALM2, 119244652 [CALM], 119256891 [CALM]).
* CALML4 group activates PPP3CC group (PPP3CC, PPP3CB, PPP3CA, PPP3R2, PPP3R1).
* PPP3CC group activates NFATC1/NFATC2/NFATC3 by dephosphorylation.
* TNF activates TNFRSF1A.
* TNFRSF1A indirectly activates CASP8.
* FASLG activates FAS.
* FAS indirectly activates CASP8.
* OLR1 indirectly inhibits BCL2.
* OLR1 indirectly induces expression of 119248671 [BAX] group.
* BCL2 inhibits 119248671 [BAX] group.
* 119235620 [CYC]/119243508 [CYC]/119255974 [CYC] activates CASP9.
* 119235620 [CYC]/119243508 [CYC]/119255974 [CYC] binds APAF1.
* CASP9 activates CASP6, CASP3 and CASP7/119233844 [CASP7].

[Genes]
* PIK3CD (119236721): phosphatidylinositol 4,5-bisphosphate 3-kinase catalytic subunit delta isoform [K00922; EC 2.7.1.153]
* PIK3CA (119257304): phosphatidylinositol 4,5-bisphosphate 3-kinase catalytic subunit alpha isoform [K00922; EC 2.7.1.153]
* PIK3CB (119257726): phosphatidylinositol 4,5-bisphosphate 3-kinase catalytic subunit beta isoform isoform X1 [K00922; EC 2.7.1.153]
* PLCG1 (119235450): 1-phosphatidylinositol 4,5-bisphosphate phosphodiesterase gamma-1 isoform X1 [K01116; EC 3.1.4.11]
* 119239974: caspase-1-like [K01370; EC 3.4.22.36]
* 119240905: LOW QUALITY PROTEIN: caspase-1-like [K01370; EC 3.4.22.36]
* MMP1 (119240913): interstitial collagenase [K01388; EC 3.4.24.7]
* MMP10 (119240915): stromelysin-2 [K01394; EC 3.4.24.17]
* 119237691: matrix metalloproteinase-9-like [K01403; EC 3.4.24.35]
* MMP9 (119254508): matrix metalloproteinase-9 [K01403; EC 3.4.24.35]
* APAF1 (119248206): apoptotic protease-activating factor 1 [K02084]
* BAD (119250022): bcl2-associated agonist of cell death isoform X1 [K02158]
* 119248671: apoptosis regulator BAX-like [K02159]
* 119248674: apoptosis regulator BAX-like [K02159]
* 119249544: apoptosis regulator BAX-like isoform X1 [K02159]
* 119249545: apoptosis regulator BAX-like [K02159]
* 119249546: apoptosis regulator BAX-like [K02159]
* 119249548: apoptosis regulator BAX-like [K02159]
* 119249549: apoptosis regulator BAX-like [K02159]
* 119249551: apoptosis regulator BAX-like isoform X1 [K02159]
* 119249552: apoptosis regulator BAX-like [K02159]
* 119249553: apoptosis regulator BAX-like isoform X1 [K02159]
* 119249555: apoptosis regulator BAX isoform X1 [K02159]
* 119249569: apoptosis regulator BAX-like [K02159]
* BCL2 (119243742): apoptosis regulator Bcl-2 [K02161]
* CALML4 (119238785): calmodulin-like protein 4 [K02183]
* CALM1 (119239286): calmodulin-1 [K02183]
* 119244652: calmodulin [K02183]
* CALML5 (119245264): calmodulin-like protein 5 [K02183]
* CALM3 (119249470): calmodulin-3 isoform X1 [K02183]
* 119256891: calmodulin [K02183]
* CALM2 (119259328): calmodulin-2 [K02183]
* CASP3 (119257947): caspase-3 [K02187; EC 3.4.22.56]
* NFKB1 (119243680): nuclear factor NF-kappa-B p105 subunit isoform X1 [K02580]
* PIK3R3 (119237093): phosphatidylinositol 3-kinase regulatory subunit gamma isoform X1 [K02649]
* PIK3R2 (119241117): phosphatidylinositol 3-kinase regulatory subunit beta [K02649]
* PIK3R1 (119260810): phosphatidylinositol 3-kinase regulatory subunit alpha isoform X1 [K02649]
* PRKCA (119231758): protein kinase C alpha type [K02677; EC 2.7.11.13]
* HRAS (119249824): GTPase HRas isoform X1 [K02833]
* GSK3B (119257489): glycogen synthase kinase-3 beta isoform X1 [K03083; EC 2.7.11.26]
* TNF (119253235): tumor necrosis factor isoform X1 [K03156]
* TNFRSF1A (119247799): tumor necrosis factor receptor superfamily member 1A [K03158]
* CD40 (119236102): tumor necrosis factor receptor superfamily member 5 [K03160]
* CD40LG (119246511): CD40 ligand [K03161]
* TRAF2 (119230651): TNF receptor-associated factor 2 [K03173; EC 2.3.2.27]
* TRAF3 (119239469): TNF receptor-associated factor 3 [K03174]
* 119250785: LOW QUALITY PROTEIN: TNF receptor-associated factor 3-like [K03174]
* TRAF6 (119255354): TNF receptor-associated factor 6 [K03175; EC 2.3.2.27]
* EIF2S1 (119239203): LOW QUALITY PROTEIN: eukaryotic translation initiation factor 2 subunit 1 [K03237]
* 119260145: translation initiation factor 2 subunit 1 [K03237]
* HSPA8 (119240781): heat shock cognate 71 kDa protein [K03283]
* HSPA1L (119252222): heat shock 70 kDa protein 1-like [K03283]
* 119252223: heat shock 70 kDa protein 1-like [K03283]
* HSPA1B (119252224): heat shock 70 kDa protein 1B [K03283]
* 119256070: LOW QUALITY PROTEIN: 60 kDa heat shock protein, mitochondrial-like [K04077; EC 5.6.1.7]
* HSP90AA1 (119239380): heat shock protein HSP 90-alpha [K04079]
* 119239419: heat shock protein HSP 90-alpha [K04079]
* HSP90AB1 (119252516): heat shock protein HSP 90-beta [K04079]
* PPP3CC (119234581): serine/threonine-protein phosphatase 2B catalytic subunit gamma isoform isoform X1 [K04348; EC 3.1.3.16]
* PPP3CB (119234881): serine/threonine-protein phosphatase 2B catalytic subunit beta isoform isoform X1 [K04348; EC 3.1.3.16]
* PPP3CA (119243687): protein phosphatase 3 catalytic subunit alpha [K04348; EC 3.1.3.16]
* RAP1A (119235568): Ras-related protein Rap-1A [K04353]
* MAPK1 (119234388): mitogen-activated protein kinase 1 [K04371; EC 2.7.11.24]
* MAPK3 (119241775): LOW QUALITY PROTEIN: mitogen-activated protein kinase 3 [K04371; EC 2.7.11.24]
* ATF4 (119247241): cyclic AMP-dependent transcription factor ATF-4 [K04374]
* FOS (119238328): protein c-Fos [K04379]
* FASLG (119240071): tumor necrosis factor ligand superfamily member 6 [K04389]
* FAS (119233895): tumor necrosis factor receptor superfamily member 6 isoform X1 [K04390]
* CD14 (119242904): monocyte differentiation antigen CD14 [K04391]
* RAC1 (119241672): ras-related C3 botulinum toxin substrate 1 [K04392]
* CDC42 (119237218): cell division control protein 42 homolog isoform X1 [K04393]
* CASP6 (119243632): caspase-6 isoform X1 [K04396; EC 3.4.22.59]
* CASP7 (119233843): caspase-7 [K04397; EC 3.4.22.60]
* 119233844: caspase-7-like [K04397; EC 3.4.22.60]
* CASP8 (119256101): caspase-8 isoform X1 [K04398; EC 3.4.22.61]
* CASP9 (119235667): caspase-9 isoform X1 [K04399; EC 3.4.22.62]
* 119247246: TGF-beta-activated kinase 1 and MAP3K7-binding protein 1 isoform X2 [K04403]
* TAB2 (119252963): TGF-beta-activated kinase 1 and MAP3K7-binding protein 2 [K04404]
* MAP3K5 (119252904): mitogen-activated protein kinase kinase kinase 5 isoform X1 [K04426; EC 2.7.11.25]
* MAP3K7 (119252700): mitogen-activated protein kinase kinase kinase 7 isoform X1 [K04427; EC 2.7.11.25]
* MAP2K4 (119232588): dual specificity mitogen-activated protein kinase kinase 4 isoform X1 [K04430; EC 2.7.12.2]
* MAP2K7 (119240438): dual specificity mitogen-activated protein kinase kinase 7 isoform X1 [K04431; EC 2.7.12.2]
* MAP2K3 (119230399): dual specificity mitogen-activated protein kinase kinase 3 [K04432; EC 2.7.12.2]
* MAP2K6 (119231622): dual specificity mitogen-activated protein kinase kinase 6 [K04433; EC 2.7.12.2]
* MAPK8 (119234816): mitogen-activated protein kinase 8 isoform X1 [K04440; EC 2.7.11.24]
* MAPK9 (119236621): mitogen-activated protein kinase 9 isoform X1 [K04440; EC 2.7.11.24]
* 119256545: mitogen-activated protein kinase 8 isoform X1 [K04440; EC 2.7.11.24]
* MAPK10 (119261431): mitogen-activated protein kinase 10 isoform X2 [K04440; EC 2.7.11.24]
* MAPK12 (119247132): mitogen-activated protein kinase 12 [K04441; EC 2.7.11.24]
* MAPK11 (119247133): mitogen-activated protein kinase 11 isoform X2 [K04441; EC 2.7.11.24]
* MAPK14 (119252387): mitogen-activated protein kinase 14 isoform X1 [K04441; EC 2.7.11.24]
* MAPK13 (119252388): mitogen-activated protein kinase 13 [K04441; EC 2.7.11.24]
* NFATC1 (119242960): nuclear factor of activated T-cells, cytoplasmic 1 isoform X1 [K04446]
* JAK2 (119232810): tyrosine-protein kinase JAK2 [K04447; EC 2.7.10.2]
* JUN (119235421): transcription factor Jun [K04448]
* TP53 (119230677): cellular tumor antigen p53 [K04451]
* DDIT3 (119248088): DNA damage-inducible transcript 3 protein [K04452]
* AKT1 (119239481): RAC-alpha serine/threonine-protein kinase [K04456; EC 2.7.11.1]
* AKT3 (119244519): RAC-gamma serine/threonine-protein kinase isoform X3 [K04456; EC 2.7.11.1]
* AKT2 (119249321): RAC-beta serine/threonine-protein kinase [K04456; EC 2.7.11.1]
* CHUK (119233588): inhibitor of nuclear factor kappa-B kinase subunit alpha isoform X2 [K04467; EC 2.7.11.10]
* 119242628: transforming protein RhoA-like [K04513]
* RHOA (119260155): transforming protein RhoA [K04513]
* CAMK2B (119231251): calcium/calmodulin-dependent protein kinase type II subunit beta isoform X1 [K04515; EC 2.7.11.17]
* CAMK2G (119234396): calcium/calmodulin-dependent protein kinase type II subunit gamma isoform X4 [K04515; EC 2.7.11.17]
* CAMK2A (119243267): calcium/calmodulin-dependent protein kinase type II subunit alpha isoform X1 [K04515; EC 2.7.11.17]
* CAMK2D (119243611): calcium/calmodulin-dependent protein kinase type II subunit delta isoform X1 [K04515; EC 2.7.11.17]
* IL1B (119259188): interleukin-1 beta isoform X1 [K04519]
* SOD2 (119252977): superoxide dismutase [Mn], mitochondrial [K04564; EC 1.15.1.1]
* BCL2L1 (119234413): bcl-2-like protein 1 [K04570]
* STAT3 (119232887): signal transducer and activator of transcription 3 isoform X1 [K04692]
* TNFSF10 (119257290): tumor necrosis factor ligand superfamily member 10 [K04721]
* TNFRSF10A (119233979): tumor necrosis factor receptor superfamily member 10A isoform X1 [K04722]
* BID (119247866): BH3-interacting domain death agonist [K04726]
* MYD88 (119258024): myeloid differentiation primary response protein MyD88 isoform X1 [K04729]
* IRAK1 (119245797): LOW QUALITY PROTEIN: interleukin-1 receptor-associated kinase 1 [K04730; EC 2.7.11.1]
* IRAK4 (119247577): interleukin-1 receptor-associated kinase 4 [K04733; EC 2.7.11.1]
* NFKBIA (119239019): NF-kappa-B inhibitor alpha [K04734]
* RELA (119248814): transcription factor p65 isoform X1 [K04735]
* ITPR1 (119255045): inositol 1,4,5-trisphosphate receptor type 1 [K04958]
* LBP (119253812): lipopolysaccharide-binding protein [K05399]
* LY96 (119240882): lymphocyte antigen 96 [K05400]
* TIRAP (119240831): toll-interleukin 1 receptor (TIR) domain-containing adaptor protein [K05403]
* IL6 (119243289): interleukin-6 [K05405]
* IL12A (119256979): interleukin-12 subunit alpha [K05406]
* TICAM2 (119243575): TRIF-related adaptor molecule [K05409]
* TBK1 (119248120): serine/threonine-protein kinase TBK1 isoform X1 [K05410; EC 2.7.11.10]
* IRF3 (119249593): interferon regulatory factor 3 [K05411]
* 119232539: interferon alpha-6-like [K05414]
* IFNB1 (119231101): interferon beta [K05415]
* IL12B (119235953): interleukin-12 subunit beta [K05425]
* IL18 (119240673): interleukin 18 [K05482]
* 119260635: growth-regulated protein homolog gamma-like [K05505]
* 119260855: growth-regulated protein homolog gamma-like [K05505]
* 119260938: growth-regulated protein homolog gamma-like [K05505]
* NFE2L2 (119255969): nuclear factor erythroid 2-related factor 2 [K05638]
* ABCA1 (119232987): phospholipid-transporting ATPase ABCA1 isoform X2 [K05641]
* ABCG1 (119257176): ATP-binding cassette sub-family G member 1 isoform X1 [K05679]
* SRC (119233001): proto-oncogene tyrosine-protein kinase Src [K05704; EC 2.7.10.2]
* PTK2 (119235583): focal adhesion kinase 1 isoform X1 [K05725; EC 2.7.10.2]
* VAV2 (119231223): guanine nucleotide exchange factor VAV2 isoform X1 [K05730]
* VAV3 (119235099): guanine nucleotide exchange factor VAV3 isoform X1 [K05730]
* VAV1 (119240642): proto-oncogene vav [K05730]
* TICAM1 (119240600): toll-like receptor adapter molecule 1 [K05842]
* LYN (119241288): tyrosine-protein kinase Lyn isoform X1 [K05854; EC 2.7.10.2]
* PLCB4 (119232648): 1-phosphatidylinositol 4,5-bisphosphate phosphodiesterase beta-4 [K05858; EC 3.1.4.11]
* PLCB1 (119232657): 1-phosphatidylinositol 4,5-bisphosphate phosphodiesterase beta-1 isoform X6 [K05858; EC 3.1.4.11]
* PLCB2 (119238483): 1-phosphatidylinositol 4,5-bisphosphate phosphodiesterase beta-2 [K05858; EC 3.1.4.11]
* PLCB3 (119250024): 1-phosphatidylinositol 4,5-bisphosphate phosphodiesterase beta-3 [K05858; EC 3.1.4.11]
* CD36 (119244841): platelet glycoprotein 4 [K06259]
* PPP3R2 (119231203): calcineurin subunit B type 2 [K06268]
* PPP3R1 (119259019): calcineurin subunit B type 1 isoform X1 [K06268]
* PDPK1 (119242012): 3-phosphoinositide-dependent protein kinase 1 [K06276; EC 2.7.11.1]
* ICAM1 (119240938): intercellular adhesion molecule 1 [K06490]
* SELE (119241304): selectin, endothelial cell [K06494]
* SELP (119241303): selectin, platelet [K06496]
* VCAM1 (119236091): vascular cell adhesion molecule 1 [K06527]
* IKBKB (119257853): inhibitor of nuclear factor kappa-B kinase subunit beta isoform X2 [K07209; EC 2.7.11.10]
* IKBKG (119245781): NF-kappa-B essential modulator isoform X1 [K07210]
* IKBKE (119234149): inhibitor of nuclear factor kappa-B kinase subunit epsilon isoform X1 [K07211; EC 2.7.11.10]
* 119237890: cytochrome P450 1A1 isoform X1 [K07408; EC 1.14.14.1]
* 119236796: cytochrome P450 2J2-like [K07418; EC 1.14.14.1, 1.14.14.73, 1.14.14.74, 1.14.14.75]
* 119236797: cytochrome P450 2J2-like [K07418; EC 1.14.14.1, 1.14.14.73, 1.14.14.74, 1.14.14.75]
* KRAS (119247626): GTPase KRas isoform X1 [K07827]
* NRAS (119236713): GTPase NRas [K07828]
* RAP1B (119247531): Ras-related protein Rap-1B [K07836]
* NOX1 (119245575): LOW QUALITY PROTEIN: NADPH oxidase 1 [K08008]
* 119250341: cytochrome b-245, alpha polypeptide [K08009]
* NCF2 (119241169): neutrophil cytosolic factor 2 [K08010]
* NCF1 (119242321): neutrophil cytosolic factor 1 [K08011]
* NCF4 (119247298): neutrophil cytosolic factor 4 [K08012]
* RXRA (119231234): retinoic acid receptor RXR-alpha [K08524]
* RXRB (119252328): retinoic acid receptor RXR-beta isoform X1 [K08525]
* RXRG (119242278): retinoic acid receptor RXR-gamma [K08526]
* PPARG (119255673): peroxisome proliferator-activated receptor gamma isoform X1 [K08530]
* 119235620: cytochrome c [K08738]
* 119243508: cytochrome c [K08738]
* 119255974: cytochrome c [K08738]
* APOA1 (119239881): apolipoprotein A-I [K08757]
* APOA4 (119242076): apolipoprotein A-IV [K08760]
* OLR1 (119248355): oxidised low-density lipoprotein receptor 1 [K08763]
* ERN1 (119231615): serine/threonine-protein kinase/endoribonuclease IRE1 [K08852; EC 2.7.11.1, 3.1.26.-]
* EIF2AK3 (119259152): eukaryotic translation initiation factor 2-alpha kinase 3 isoform X1 [K08860; EC 2.7.11.1]
* XBP1 (119244810): LOW QUALITY PROTEIN: X-box-binding protein 1 [K09027]
* ATF6 (119241336): cyclic AMP-dependent transcription factor ATF-6 alpha [K09054]
* POU2F3 (119240768): POU domain transcription factor, class 2 [K09364]
* POU2F1 (119241325): POU domain transcription factor, class 2 [K09364]
* POU2F2 (119249377): POU domain transcription factor, class 2 [K09364]
* IRF7 (119248779): interferon regulatory factor 7 [K09447]
* HSP90B1 (119247362): endoplasmin [K09487]
* HSPA4 (119243475): heat shock 70 kDa protein 4 [K09489]
* HSPA5 (119231963): endoplasmic reticulum chaperone BiP [K09490; EC 5.6.1.10]
* CXCL8 (119261091): interleukin-8 [K10030]
* TLR2 (119233466): toll-like receptor 2 [K10159]
* TLR4 (119232116): toll-like receptor 4 isoform X1 [K10160]
* TLR6 (119260644): toll-like receptor 6 [K10169]
* MIB2 (119236377): LOW QUALITY PROTEIN: E3 ubiquitin-protein ligase MIB2 [K10645; EC 2.3.2.27]
* MIB1 (119243147): E3 ubiquitin-protein ligase MIB1 isoform X1 [K10645; EC 2.3.2.27]
* ERO1A (119239094): ERO1-like protein alpha [K10950; EC 1.8.4.-]
* ARHGEF1 (119249370): Rho guanine nucleotide exchange factor 1 [K12330]
* LDLR (119240964): low-density lipoprotein receptor [K12473]
* TANK (119255869): TRAF family member-associated NF-kappa-B activator [K12650]
* 119240170: apoptosis-associated speck-like protein containing a CARD [K12799]
* NLRP3 (119235981): NACHT, LRR and PYD domains-containing protein 3 [K12800]
* NOS3 (119251590): nitric oxide synthase, endothelial isoform X1 [K13242; EC 1.14.13.39]
* APOB (119259516): apolipoprotein B [K14462]
* 119230852: C-C motif chemokine 2-like [K14624]
* 119230853: C-C motif chemokine 2-like [K14624]
* 119231311: eotaxin-like [K14624]
* 119232112: C-C motif chemokine 13-like [K14624]
* NFATC2 (119236570): nuclear factor of activated T-cells, cytoplasmic 2 isoform X1 [K17332]
* NFATC3 (119248976): nuclear factor of activated T-cells, cytoplasmic 3 isoform X3 [K17333]
* ROCK2 (119259551): LOW QUALITY PROTEIN: rho-associated protein kinase 2 [K17388; EC 2.7.11.39]
* AGER (119252247): advanced glycosylation end product-specific receptor isoform X1 [K19722]
* VLDLR (119230581): very low-density lipoprotein receptor [K20053]
* CYBB (119246750): NADPH oxidase 2 [K21421; EC 1.-.-.-]
* HSPA2 (119239185): heat shock-related 70 kDa protein 2 [K26598]
